MapMan bin: Photosynthesis > calvin cycle > ribulose-1,5-bisphosphat carboxylase/oxygenase (RuBisCo) activity > RuBisCo assembly > CPN60 chaperonin heterodimer > subunit alpha
Species: Zostera marina
Database: MapMan bin assignment (PLAZA 5.0)
Identifier: 1.2.1.2.1.1
Parent bin: Photosynthesis > calvin cycle > ribulose-1,5-bisphosphat carboxylase/oxygenase (RuBisCo) activity > RuBisCo assembly > CPN60 chaperonin heterodimer

Genes assigned to this bin (2):
- Zosma03g26570
- Zosma04g16980
